Phytohormone action > abscisic acid
Durio zibethinus, MapMan bin assignment (PLAZA 5.0)

Identifier: 11.1
Parent bin: Phytohormone action
Child terms with annotated genes: Phytohormone action > abscisic acid > biosynthesis (21); Phytohormone action > abscisic acid > perception and signalling (50); Phytohormone action > abscisic acid > conjugation and degradation (9); Phytohormone action > abscisic acid > transport (6)

Phytohormone action > abscisic acid > biosynthesis (21):
Duzib052G0289 Duzib114G0745 Duzib128G0066 Duzib132G0160 Duzib133G0419 Duzib147G1525 Duzib150G0808 Duzib160G0790 Duzib168G0053 Duzib168G1502 Duzib168G2056 Duzib168G2378 Duzib187G0827 Duzib187G1903 Duzib192G0340 Duzib212G0848 Duzib213G0844 Duzib213G0928 Duzib235G0823 Duzib268G0173 Duzib268G1426

Phytohormone action > abscisic acid > perception and signalling (50):
Duzib068G0061, Duzib068G1364, Duzib084G0190, Duzib084G0638, Duzib084G0751, Duzib093G0142, Duzib093G1116, Duzib093G1825, Duzib106G0085, Duzib106G1062, Duzib106G1351, Duzib106G1967, Duzib106G2059, Duzib114G0779, Duzib114G0877, Duzib114G0911, Duzib128G0418, Duzib128G1831, Duzib128G1855, Duzib133G1199, Duzib133G1278, Duzib150G0173, Duzib150G0697, Duzib150G1135, Duzib150G1182,
Duzib150G1443, Duzib150G1491, Duzib168G0263, Duzib168G0920, Duzib168G1448, Duzib168G2048, Duzib168G2241, Duzib170G0012, Duzib170G0696, Duzib187G0282, Duzib187G0308, Duzib192G0465, Duzib192G0930, Duzib205G0284, Duzib205G0675, Duzib205G1436, Duzib205G2034, Duzib211G0048, Duzib235G0278, Duzib235G0457, Duzib235G0551, Duzib248G1280, Duzib251G0328, Duzib268G1356, Duzib268G1554

Phytohormone action > abscisic acid > conjugation and degradation (9):
- Duzib052G0379
- Duzib068G0151
- Duzib116G0587
- Duzib132G0196
- Duzib150G0195
- Duzib168G0289
- Duzib170G0687
- Duzib205G1970
- Duzib248G1151

Phytohormone action > abscisic acid > transport (6):
- Duzib248G1049
- Duzib251G0190
- Duzib133G1134
- Duzib068G0536
- Duzib268G1234
- Duzib205G0946
